One subsystem of EMBL GEMs Chromohalobacter salexigens DSM 3043, a genome-scale metabolic model of Chromohalobacter salexigens DSM 3043: 37 reactions and 41 genes.
The model file names no subsystems; reactions are grouped by the subsystem or pathway that their identifiers have in BiGG, VMH, KEGG or MetaCyc, so a group may be only a fragment of its pathway.

1. Acetylornithine deacetylase, EC 3.5.1.16
   N2-Acetyl-L-ornithine + H2O => Acetate + Ornithine  (cytosol)
   Genes: argE [WP_011507679_1]

2. Ornithine carbamoyltransferase, EC 2.1.3.3
   Carbamoyl phosphate + Ornithine <=> L-Citrulline + H+ + Phosphate  (cytosol)
   Genes: argF [WP_011507427_1]

3. Argininosuccinate synthase, EC 6.3.4.5
   L-Aspartate + ATP + L-Citrulline => AMP + N(omega)-(L-Arginino)succinate + H+ + Diphosphate  (cytosol)
   Genes: CSAL_RS10825 [WP_011507424_1]

4. Argininosuccinate lyase, EC 4.3.2.1
   N(omega)-(L-Arginino)succinate <=> L-Arginine + Fumarate  (cytosol)
   Genes: argH [WP_011508400_1]

5. Arginine decarboxylase, EC 4.1.1.19
   L-Arginine + H+ => Agmatine + CO2  (cytosol)
   Genes: speA [WP_011505852_1]

6. L Arginine pyruvate transaminase, EC 2.6.1.84
   L-Arginine + Pyruvate <=> L-Alanine + 2-Oxoarginine  (cytosol)
   Genes: CSAL_RS02780 [WP_011505844_1]

7. Oxoarginine decarboxylase, EC 4.1.1.75
   H+ + 2-Oxoarginine => CO2 + 4-Guanidinobutanal  (cytosol)
   Genes: CSAL_RS02790 [WP_011505846_1]

8. 4 Guanidinobutanoate, EC 1.2.1.54
   H2O + NAD+ + 4-Guanidinobutanal => 2 H+ + NADH + 4 Guanidinobutanoate  (cytosol)
   Genes: CSAL_RS06040 [WP_011506489_1]

9. 4-Guanidinobutanoate amidinohydrolase, EC 3.5.3.7
   H2O + 4 Guanidinobutanoate => 4-Aminobutanoate + Urea  (cytosol)
   Genes: speB [WP_011508130_1]

10. 4-aminobutyrate transaminase, EC 2.6.1.19
   4-Aminobutanoate + 2-Oxoglutarate => L-Glutamate + Succinic semialdehyde  (cytosol)
   Genes: gabT [WP_011506590_1]

11. N-acetylglutamate synthase, EC 2.3.1.1
   Acetyl-CoA + L-Glutamate => N-Acetyl-L-glutamate + CoA + H+  (cytosol)
   Genes: argA [WP_011506020_1] or argJ [WP_011507477_1]

12. Acetylglutamate kinase, EC 2.7.2.8
   N-Acetyl-L-glutamate + ATP => N-Acetyl-L-glutamyl 5-phosphate + ADP  (cytosol)
   Genes: argB [WP_011508275_1]

13. N-acetyl-g-glutamyl-phosphate reductase, EC 1.2.1.38
   N-Acetyl-L-glutamate 5-semialdehyde + NADP+ + Phosphate <=> N-Acetyl-L-glutamyl 5-phosphate + H+ + NADPH  (cytosol)
   Genes: argC [WP_011508007_1]

14. Acetylornithine transaminase, EC 2.6.1.11
   N2-Acetyl-L-ornithine + 2-Oxoglutarate <=> N-Acetyl-L-glutamate 5-semialdehyde + L-Glutamate  (cytosol)
   Genes: CSAL_RS00800 [WP_011505468_1] or CSAL_RS14210 [WP_011508100_1]

15. N-acetylornithine deacetylase
   N-Acetyl-L-glutamate 5-semialdehyde + H2O => Acetate + L-Glutamate 5-semialdehyde  (cytosol)
   Genes: argE [WP_011507679_1]

16. L-glutamate 5-semialdehyde dehydratase (spontaneous)
   L-Glutamate 5-semialdehyde => 1-Pyrroline-5-carboxylate + H+ + H2O  (cytosol)
   Genes: none (spontaneous)

17. 1-pyrroline-5-carboxylate dehydrogenase, EC 1.5.1.12
   1-Pyrroline-5-carboxylate + 2 H2O + NAD+ => L-Glutamate + H+ + NADH  (cytosol)
   Genes: CSAL_RS05805 [WP_011506442_1] or putA [WP_011506550_1]

18. Glutamate 5-kinase, EC 2.7.2.11
   ATP + L-Glutamate => ADP + L-Glutamate 5-phosphate  (cytosol)
   Genes: proB [WP_011505785_1]

19. Glutamate-5-semialdehyde dehydrogenase, EC 1.2.1.41
   L-Glutamate 5-phosphate + H+ + NADPH => L-Glutamate 5-semialdehyde + NADP+ + Phosphate  (cytosol)
   Genes: CSAL_RS07855 [WP_011506840_1]

20. Pyrroline-5-carboxylate reductase, EC 1.5.1.2
   1-Pyrroline-5-carboxylate + 2 H+ + NADPH => NADP+ + L-Proline  (cytosol)
   Genes: proC [WP_011508345_1]

21. Proline dehydrogenase, EC 1.5.99.8
   FAD + L-Proline => 1-Pyrroline-5-carboxylate + FADH2 + H+  (cytosol)
   Genes: putA [WP_011506550_1]

22. Succinate-semialdehyde dehydrogenase (NAD), EC 1.2.1.24
   H2O + NAD+ + Succinic semialdehyde => 2 H+ + NADH + Succinate  (cytosol)
   Genes: WP_011505987.1 or gabD [WP_011508481_1] or WP_083831061.1 or WP_083831142.1

23. Succinate-semialdehyde dehydrogenase (NADP), EC 1.2.1.79
   H2O + NADP+ + Succinic semialdehyde => 2 H+ + NADPH + Succinate  (cytosol)
   Genes: WP_011505987.1 or gabD [WP_011508481_1] or WP_083831061.1

24. Arginine succinyltransferase, EC 2.3.1.109
   L-Arginine + Succinyl-CoA => CoA + H+ + N2-Succinyl-L-arginine  (cytosol)
   Genes: astA [WP_011508098_1] or CSAL_RS14205 [WP_011508099_1]

25. Succinylarginine dihydrolase, EC 3.5.3.23
   2 H+ + 2 H2O + N2-Succinyl-L-arginine => CO2 + 2 Ammonium + N2-Succinyl-L-ornithine  (cytosol)
   Genes: astB [WP_011508096_1] or CSAL_RS14210 [WP_011508100_1]

26. Succinylornithine transaminase, EC 2.6.1.81
   2-Oxoglutarate + N2-Succinyl-L-ornithine => L-Glutamate + N2-Succinyl-L-glutamate 5-semialdehyde  (cytosol)
   Genes: CSAL_RS14210 [WP_011508100_1]

27. Succinylglutamic semialdehyde dehydrogenase, EC 1.2.1.71
   H2O + NAD+ + N2-Succinyl-L-glutamate 5-semialdehyde => 2 H+ + NADH + N2-Succinyl-L-glutamate  (cytosol)
   Genes: astD [WP_011508097_1]

28. Succinylglutamate desuccinylase, EC 3.5.1.96
   H2O + N2-Succinyl-L-glutamate => L-Glutamate + Succinate  (cytosol)
   Genes: CSAL_RS14075 [WP_011508073_1]

29. Ornithine cyclodeaminase, EC 4.3.1.12
   Ornithine => Ammonium + L-Proline  (cytosol)
   Genes: CSAL_RS13775 [WP_011508015_1]

30. Adenosylmethionine decarboxylase, EC 4.1.1.50
   S-Adenosyl-L-methionine + H+ => S-Adenosylmethioninamine + CO2  (cytosol)
   Genes: speD [WP_011506216_1]

31. Spermidine synthase, EC 2.5.1.16
   S-Adenosylmethioninamine + Putrescine => 5-Methylthioadenosine + H+ + Spermidine  (cytosol)
   Genes: speE [WP_035413969_1]

32. Methylthioadenosine nucleosidase, EC 3.2.2.9
   5-Methylthioadenosine + H2O => 5-Methylthio-D-ribose + Adenine  (cytosol)
   Genes: mtnN [WP_011507347_1]

33. Aminopeptidase (pro-gly)
   H2O + L-Prolinylglycine => Glycine + L-Proline  (cytosol)
   Genes: pepN [WP_011507814_1] or CSAL_RS14755 [WP_011508209_1] or CSAL_RS14945 [WP_011508248_1]

34. Arginine decarboxylase, EC 4.1.1.19
   L-Arginine + H+ => Agmatine + CO2  (periplasm)
   Genes: speA [WP_011505852_1]

35. Carbamoyl-phosphate synthase (glutamine-hydrolysing), EC 6.3.5.5
   2 ATP + L-Glutamine + H2O + Bicarbonate => 2 ADP + Carbamoyl phosphate + L-Glutamate + 2 H+ + Phosphate  (cytosol)
   Genes: carB [WP_011508375_1] or carA [WP_011508376_1] or (carB [WP_011508375_1] and carA [WP_011508376_1])

36. Putrescine Transaminase, EC 2.6.1.82
   2-Oxoglutarate + Putrescine => 4-Aminobutanal + L-Glutamate  (cytosol)

37. Aminobutyraldehyde dehydrogenase, EC 1.2.1.3
   4-Aminobutanal + H2O + NAD+ => 4-Aminobutanoate + 2 H+ + NADH  (cytosol)
   Genes: CSAL_RS01745 [WP_011505656_1] or CSAL_RS08650 [WP_011507004_1]

Subsystem: Arginine and proline metabolism